Carbohydrate metabolism > starch metabolism > degradation > dephosphorylation > phosphoglucan phosphatase (LSF2)
Medicago truncatula, MapMan bin assignment (PLAZA 5.0)

Identifier: 3.2.3.2.2
Parent bin: Carbohydrate metabolism > starch metabolism > degradation > dephosphorylation

Genes assigned to this bin (1):
- Medtr3g094300
